Hedgehog signaling pathway - fly - Ictalurus punctatus (channel catfish)
KEGG pathway ipu04341
Organism: Ictalurus punctatus (channel catfish) (Eukaryotes > Animals > Fishes > Siluriformes)
The steps and any description are KEGG's general ones. This genome's genes are matched to them by orthology.
Class: Environmental Information Processing > Signal transduction

Hedgehog (Hh) signaling plays essential roles in embryonic development and adult tissue homeostasis. It is first elucidated by genetic studies in Drosophila and the core of the Hh signaling pathway is conserved in evolution. The Hh signaling components include an important complex composed of Cos2, Fu, SuFu and Ci. In the absence of Hh, Ptc inhibits Smo and the complex promotes the formation of the Ci's repressor form CiR. In the presentation of Hh, binding Hh to Ptc relieves Smo repression, which results in Ci's activation and then the increased transcription of Hh target genes in the nucleus.

Interactions and regulation (reference wiring, genes placed by orthology)
* Key: -> activation, -| inhibition, => induced expression, =| repressed expression, --- binding, -+- dissociation, ..> indirect effect, -/- lost interaction, ... state change.
* ptch1 -| smo
* smurf2/smurf1/108273115 [SMURF] -> ptch1
* stk36 -| sufu
* grk5l/grk5/grk6 -> smo (phosphorylation)
* prkacaa group (prkacaa, prkacab, prkacbb, prkacba) -> smo (phosphorylation)
* csnk1a1 group (csnk1a1, csnk1g2b, csnk1g1, csnk1e, 108274686 [CSNK1G], 108278103 [CSNK1G]) -> smo (phosphorylation)

Genes
* gsk3bb (108258646): glycogen synthase kinase 3 beta, genome duplicate b isoform X1 [K03083; EC 2.7.11.26]
* gsk3ba (108266408): glycogen synthase kinase-3 beta isoform X1 [K03083; EC 2.7.11.26]
* skp1 (100528639): S-phase kinase-associated protein 1 [K03094]
* cul1b (108256454): cullin-1b [K03347]
* cul1a (108280768): cullin-1a [K03347]
* fbxw11a (108275024): F-box and WD repeat domain-containing 11-A isoform X1 [K03362]
* fbxw11b (108277126): F-box and WD repeat domain-containing 11-B isoform X1 [K03362]
* rbx1 (100528272): E3 ubiquitin-protein ligase RBX1 [K03868; EC 2.3.2.32]
* 108279000: E3 ubiquitin-protein ligase RBX1 [K03868; EC 2.3.2.32]
* 108279790: RING-box protein 1-like [K03868; EC 2.3.2.32]
* 108261246: cullin-3 isoform X1 [K03869]
* cul3b (108280793): cullin-3b isoform X1 [K03869]
* prkacaa (100528913): protein kinase, cAMP-dependent, catalytic, alpha, genome duplicate a [K04345; EC 2.7.11.11]
* prkacab (108258341): cAMP-dependent protein kinase catalytic subunit alpha [K04345; EC 2.7.11.11]
* prkacbb (108267323): protein kinase, cAMP-dependent, catalytic, beta b isoform X1 [K04345; EC 2.7.11.11]
* prkacba (108270713): protein kinase, cAMP-dependent, catalytic, beta a [K04345; EC 2.7.11.11]
* bmp4 (108270422): bone morphogenetic protein 4 [K04662]
* smurf2 (108254810): E3 ubiquitin-protein ligase SMURF2 [K04678; EC 2.3.2.26]
* smurf1 (108257367): E3 ubiquitin-protein ligase SMURF1 isoform X1 [K04678; EC 2.3.2.26]
* 108273115: E3 ubiquitin-protein ligase SMURF2 [K04678; EC 2.3.2.26]
* ptch1 (108265905): patched 1 [K06225]
* smo (108279793): smoothened [K06226]
* stk36 (108260317): serine/threonine-protein kinase 36 isoform X1 [K06228; EC 2.7.11.1]
* sufu (108263474): suppressor of fused [K06229]
* grk5l (108265152): G protein-coupled receptor kinase 5 isoform X1 [K08291; EC 2.7.11.16]
* grk5 (108277214): G protein-coupled receptor kinase 5 isoform X1 [K08291; EC 2.7.11.16]
* grk6 (108278711): G protein-coupled receptor kinase 6 [K08291; EC 2.7.11.16]
* csnk1a1 (108268826): casein kinase I isoform X1 [K08957; EC 2.7.11.1]
* csnk1g2b (108264972): casein kinase I isoform X1 [K08958; EC 2.7.11.1]
* csnk1g1 (108271196): casein kinase I isoform X2 [K08958; EC 2.7.11.1]
* 108274686: casein kinase I isoform X1 [K08958; EC 2.7.11.1]
* 108278103: casein kinase I isoform X1 [K08958; EC 2.7.11.1]
* csnk1e (108273445): casein kinase I [K08960; EC 2.7.11.1]
* en1b (108258368): homeobox protein engrailed [K09319]
* en1a (108266226): homeobox protein engrailed [K09319]
* en2a (108267235): homeobox protein engrailed [K09319]
* en2b (108280328): homeobox protein engrailed [K09319]
* spop (108255997): speckle-type POZ protein [K10523]
* spopla (108266718): speckle-type POZ protein-like A [K10523]
* spoplb (108270802): speckle-type POZ protein-like B [K10523]
* hhat (108270443): protein-cysteine N-palmitoyltransferase HHAT [K24678; EC 2.3.1.-]
* disp1 (108258453): protein dispatched 1 [K24680]
